L-lysine degradation via saccharopine pathway in Paracoccus gahaiensis

Class: Amino-acid degradation. Proteins placed by automatic annotation (unreviewed entries).

Sub-pathway: glutaryl-CoA from L-lysine
Step 6 of 6: dihydrolipoyllysine-residue succinyltransferase (EC 2.3.1.61). Genes: odhB (FA743_05830, A0A4U0RCF4)
  N(6)-[(R)-dihydrolipoyl]-L-lysyl-[protein] + succinyl-CoA = N(6)-[(R)-S(8)-succinyldihydrolipoyl]-L-lysyl-[protein] + CoA [RHEA:15213]
